Organism: Chlamydomonas reinhardtii
Source: MapMan bin assignment (MapMan 3, JGI v5.5)

Dihydroflavonols (6):
- CHLRE_07g324800v5 (uncharacterized protein)
- CHLRE_12g497500v5 (uncharacterized protein)
- CHLRE_12g497653v5 (uncharacterized protein)
- CHLRE_12g497700v5 (uncharacterized protein)
- CHLRE_12g547800v5 (uncharacterized protein)
- CHLRE_13g569350v5 (uncharacterized protein)

MapMan bin: misc > alcohol dehydrogenases > cinnamyl alcohol dehydrogenase;misc > alcohol dehydrogenases;secondary metabolism > flavonoids
Parent bin: misc > alcohol dehydrogenases > cinnamyl alcohol dehydrogenase;misc > alcohol dehydrogenases;secondary metabolism
Child terms with annotated genes: misc > alcohol dehydrogenases > cinnamyl alcohol dehydrogenase;misc > alcohol dehydrogenases;secondary metabolism > flavonoids > dihydroflavonols (6)
